Glycolysis / Gluconeogenesis in Photobacterium phosphoreum
Subsystem of Photobacterium_phosphoreum_MAG_03__testmultiplegenomes_RAST_fbamodel_SEED_model (TheMEMOLab/SalmonMicrobialGenomeAtlas_SMGA), a genome-scale metabolic model of Photobacterium phosphoreum. It holds 19 reactions and 39 genes.
The model file names no subsystems; reactions are grouped by the subsystem or pathway that their identifiers have in BiGG, VMH, KEGG or MetaCyc, so a group may be only a fragment of its pathway.

1. ATP oxaloacetate carboxy lyase transphosphorylatingphosphoenolpyruvate forming (rxn00247_c0), EC 4.1.1.49
   ATP + Oxaloacetate -> ADP + CO2 + Phosphoenolpyruvate  (cytosol_0)
   Genes: Photobacterium_phosphoreum_MAG_03__testmultiplegenomes.RAST.CDS.214 or Photobacterium_phosphoreum_MAG_03__testmultiplegenomes.RAST.CDS.1275

2. ATP pyruvate 2 O phosphotransferase (rxn00148_c0), EC 2.7.1.40
   ADP + Phosphoenolpyruvate + H+ -> ATP + Pyruvate  (cytosol_0)
   Genes: Photobacterium_phosphoreum_MAG_03__testmultiplegenomes.RAST.CDS.3939 or Photobacterium_phosphoreum_MAG_03__testmultiplegenomes.RAST.CDS.3585

3. (S)-Lactate:NAD+ oxidoreductase (rxn00499_c0), EC 1.1.1.27
   NAD + L-Lactate <-> NADH + Pyruvate + H+  (cytosol_0)
   Genes: Photobacterium_phosphoreum_MAG_03__testmultiplegenomes.RAST.CDS.865

4. pyruvate thiamin diphosphate acetaldehydetransferase decarboxylating (rxn00011_c0), EC 1.2.4.1, 2.2.1.6, 4.1.1.1
   Pyruvate + TPP + H+ -> CO2 + 2-Hydroxyethyl-ThPP  (cytosol_0)
   Genes: Photobacterium_phosphoreum_MAG_03__testmultiplegenomes.RAST.CDS.4203 or ((Photobacterium_phosphoreum_MAG_03__testmultiplegenomes.RAST.CDS.3942 or Photobacterium_phosphoreum_MAG_03__testmultiplegenomes.RAST.CDS.1913) and (Photobacterium_phosphoreum_MAG_03__testmultiplegenomes.RAST.CDS.3941 or Photobacterium_phosphoreum_MAG_03__testmultiplegenomes.RAST.CDS.1912)) or Photobacterium_phosphoreum_MAG_03__testmultiplegenomes.RAST.CDS.4769 or Photobacterium_phosphoreum_MAG_03__testmultiplegenomes.RAST.CDS.3031

5. 2-(alpha-Hydroxyethyl)thiamine diphosphate:lipoamide (rxn02342_c0), EC 1.2.4.1
   Lipoamide + 2-Hydroxyethyl-ThPP -> TPP + S-Acetyldihydrolipoamide  (cytosol_0)
   Genes: Photobacterium_phosphoreum_MAG_03__testmultiplegenomes.RAST.CDS.3031

6. acetyl-CoA:enzyme N6-(dihydrolipoyl)lysine S-acetyltransferase (rxn01871_c0), EC 2.3.1.12
   CoA + S-Acetyldihydrolipoamide -> Acetyl-CoA + Dihydrolipoamide  (cytosol_0)
   Genes: Photobacterium_phosphoreum_MAG_03__testmultiplegenomes.RAST.CDS.3032

7. rxn00544 (rxn00544_c0), EC 4.1.1.1
   2-Hydroxyethyl-ThPP -> TPP + Acetaldehyde  (cytosol_0)
   Genes: Photobacterium_phosphoreum_MAG_03__testmultiplegenomes.RAST.CDS.4769

8. Acetaldehyde:NAD+ oxidoreductase (rxn00506_c0), EC 1.2.1.3, 1.2.1.5
   H2O + NAD + Acetaldehyde -> NADH + Acetate + 2 H+  (cytosol_0)
   Genes: Photobacterium_phosphoreum_MAG_03__testmultiplegenomes.RAST.CDS.1531

9. Acetate:CoA ligase (AMP-forming) (rxn00175_c0), EC 6.2.1.1
   ATP + CoA + Acetate -> PPi + AMP + Acetyl-CoA + H+  (cytosol_0)
   Genes: Photobacterium_phosphoreum_MAG_03__testmultiplegenomes.RAST.CDS.1830

10. Ethanol:NAD+ oxidoreductase (rxn00543_c0), EC 1.1.1.1, 1.1.1.71
   NAD + Ethanol <-> NADH + H+ + Acetaldehyde  (cytosol_0)
   Genes: Photobacterium_phosphoreum_MAG_03__testmultiplegenomes.RAST.CDS.3551 or Photobacterium_phosphoreum_MAG_03__testmultiplegenomes.RAST.CDS.1662 or Photobacterium_phosphoreum_MAG_03__testmultiplegenomes.RAST.CDS.1004 or Photobacterium_phosphoreum_MAG_03__testmultiplegenomes.RAST.CDS.4550 or Photobacterium_phosphoreum_MAG_03__testmultiplegenomes.RAST.CDS.3465 or Photobacterium_phosphoreum_MAG_03__testmultiplegenomes.RAST.CDS.1005 or Photobacterium_phosphoreum_MAG_03__testmultiplegenomes.RAST.CDS.203 or Photobacterium_phosphoreum_MAG_03__testmultiplegenomes.RAST.CDS.3506

11. Acetaldehyde:NADP+ oxidoreductase (rxn00507_c0), EC 1.2.1.3, 1.2.1.4, 1.2.1.5
   H2O + NADP + Acetaldehyde -> NADPH + Acetate + 2 H+  (cytosol_0)
   Genes: (Photobacterium_phosphoreum_MAG_03__testmultiplegenomes.RAST.CDS.2388 or Photobacterium_phosphoreum_MAG_03__testmultiplegenomes.RAST.CDS.269 or Photobacterium_phosphoreum_MAG_03__testmultiplegenomes.RAST.CDS.308) or Photobacterium_phosphoreum_MAG_03__testmultiplegenomes.RAST.CDS.1019 or Photobacterium_phosphoreum_MAG_03__testmultiplegenomes.RAST.CDS.4358

12. 2 phospho D glycerate hydro lyase phosphoenolpyruvate forming (rxn00459_c0), EC 4.2.1.11
   2-Phospho-D-glycerate <-> H2O + Phosphoenolpyruvate  (cytosol_0)
   Genes: Photobacterium_phosphoreum_MAG_03__testmultiplegenomes.RAST.CDS.1618

13. D-Glyceraldehyde-3-phosphate:NAD+ oxidoreductase(phosphorylating) (rxn00781_c0), EC 1.2.1.12, 1.2.1.59
   NAD + Phosphate + Glyceraldehyde3-phosphate <-> NADH + H+ + 1,3-Bisphospho-D-glycerate  (cytosol_0)
   Genes: Photobacterium_phosphoreum_MAG_03__testmultiplegenomes.RAST.CDS.3077 or Photobacterium_phosphoreum_MAG_03__testmultiplegenomes.RAST.CDS.4242

14. ATP:3-phospho-D-glycerate 1-phosphotransferase (rxn01100_c0), EC 2.7.2.3
   ATP + 3-Phosphoglycerate <-> ADP + 1,3-Bisphospho-D-glycerate  (cytosol_0)
   Genes: Photobacterium_phosphoreum_MAG_03__testmultiplegenomes.RAST.CDS.1657

15. beta-D-Glucose 6-phosphate ketol-isomerase (rxn02380_c0), EC 5.3.1.9
   beta-D-Glucose 6-phosphate <-> D-fructose-6-phosphate  (cytosol_0)
   Genes: Photobacterium_phosphoreum_MAG_03__testmultiplegenomes.RAST.CDS.2280

16. D glyceraldehyde 3 phosphate aldose ketose isomerase (rxn00747_c0), EC 5.3.1.1
   Glyceraldehyde3-phosphate <-> Glycerone-phosphate  (cytosol_0)
   Genes: Photobacterium_phosphoreum_MAG_03__testmultiplegenomes.RAST.CDS.4852

17. 2-Phospho-D-glycerate 2,3-phosphomutase (rxn01106_c0), EC 5.4.2.1, 5.4.2.11, 5.4.2.12
   2-Phospho-D-glycerate <-> 3-Phosphoglycerate  (cytosol_0)
   Genes: Photobacterium_phosphoreum_MAG_03__testmultiplegenomes.RAST.CDS.3841 or (Photobacterium_phosphoreum_MAG_03__testmultiplegenomes.RAST.CDS.727 or Photobacterium_phosphoreum_MAG_03__testmultiplegenomes.RAST.CDS.4863)

18. alpha-D-Glucose 1-phosphate 1,6-phosphomutase (rxn00704_c0), EC 5.4.2.2, 5.4.2.5
   Glucose-1-phosphate <-> D-glucose-6-phosphate  (cytosol_0)
   Genes: Photobacterium_phosphoreum_MAG_03__testmultiplegenomes.RAST.CDS.3408

19. D glucose 1 epimerase (rxn01171_c0), EC 5.1.3.3
   D-Glucose <-> beta-D-Glucose  (cytosol_0)
   Genes: Photobacterium_phosphoreum_MAG_03__testmultiplegenomes.RAST.CDS.4268